UMP biosynthesis via de novo pathway in Adhaeribacter arboris

Class: Pyrimidine metabolism. Proteins placed by automatic annotation (unreviewed entries).

Sub-pathway: (S)-dihydroorotate from bicarbonate
Step 1 of 3: carbamoyl-phosphate synthase (glutamine-hydrolyzing) (EC 6.3.5.5); glutaminase (EC 3.5.1.2). Genes: carA (AHMF7605_13430, A0A2T2YG08)
  hydrogencarbonate + L-glutamine + 2 ATP + H2O = carbamoyl phosphate + L-glutamate + 2 ADP + phosphate + 2 H(+) [RHEA:18633]
  L-glutamine + H2O = L-glutamate + NH4(+) [RHEA:15889]
Step 2 of 3: aspartate carbamoyltransferase (EC 2.1.3.2). Genes: pyrB (AHMF7605_14350, A0A2T2YGI0)
  carbamoyl phosphate + L-aspartate = N-carbamoyl-L-aspartate + phosphate + H(+) [RHEA:20013]

Sub-pathway: orotate from (S)-dihydroorotate (quinone route)
Step 1 of 1: dihydroorotate dehydrogenase (quinone) (EC 1.3.5.2). Genes: pyrD (AHMF7605_07270, A0A2T2YCU1)
  (S)-dihydroorotate + a quinone = orotate + a quinol [RHEA:30187]

Sub-pathway: UMP from orotate
Step 1 of 2: orotate phosphoribosyltransferase (EC 2.4.2.10). Genes: pyrE (AHMF7605_04850, A0A2T2YBJ7)
  orotidine 5'-phosphate + diphosphate = orotate + 5-phospho-alpha-D-ribose 1-diphosphate [RHEA:10380]
Step 2 of 2: orotidine-5'-phosphate decarboxylase (EC 4.1.1.23). Genes: pyrF (AHMF7605_22880, A0A2T2YKV2)
  orotidine 5'-phosphate + H(+) = UMP + CO2 [RHEA:11596]
